Pyridoxal 5'-phosphate biosynthesis in Brevibacterium marinum

Class: Cofactor biosynthesis. Proteins placed by automatic annotation (unreviewed entries).

Member: pyridoxal 5'-phosphate synthase (glutamine hydrolyzing) (EC 4.3.3.6). Genes: pdxS (BKA07_002842, A0A846SAJ7)
  aldehydo-D-ribose 5-phosphate + D-glyceraldehyde 3-phosphate + L-glutamine = pyridoxal 5'-phosphate + L-glutamate + phosphate + 3 H2O + H(+) [RHEA:31507]
Member: pyridoxal 5'-phosphate synthase (glutamine hydrolyzing) (EC 4.3.3.6); glutaminase (EC 3.5.1.2). Genes: pdxT (BKA07_002843, A0A846S491)
  aldehydo-D-ribose 5-phosphate + D-glyceraldehyde 3-phosphate + L-glutamine = pyridoxal 5'-phosphate + L-glutamate + phosphate + 3 H2O + H(+) [RHEA:31507]
  L-glutamine + H2O = L-glutamate + NH4(+) [RHEA:15889]
